Urea degradation in Corynebacterium pilosum

Class: Nitrogen metabolism. Proteins placed by automatic annotation (unreviewed entries).

Sub-pathway: CO(2) and NH(3) from urea (urease route)
Step 1 of 1: urease (EC 3.5.1.5). Genes: ureB (NCTC11862_01018, A0A376CLC5), ureA (NCTC11862_01017, A0A376CLN2), ureC (NCTC11862_01019, A0A376CLR9)
  urea + 2 H2O + H(+) = hydrogencarbonate + 2 NH4(+) [RHEA:20557]
